GMP biosynthesis via salvage pathway in Paracoccus chinensis

Class: Purine metabolism. Proteins placed by automatic annotation (unreviewed entries).

Sub-pathway: GMP from guanine
Step 1 of 1: hypoxanthine phosphoribosyltransferase (EC 2.4.2.8); xanthine phosphoribosyltransferase (EC 2.4.2.22). Genes: gpt (SAMN04487971_109103, A0A1G9JEX6)
  GMP + diphosphate = guanine + 5-phospho-alpha-D-ribose 1-diphosphate [RHEA:25424]
  IMP + diphosphate = hypoxanthine + 5-phospho-alpha-D-ribose 1-diphosphate [RHEA:17973]
  XMP + diphosphate = xanthine + 5-phospho-alpha-D-ribose 1-diphosphate [RHEA:10800]
